A KEGG organism pathway
Organism: Sporosarcina ureilytica (Prokaryotes > Bacteria > Bacilli > Sporosarcina)
Genes are placed on KEGG's reference pathway by orthology. The organism may not use every step.

Reactions
  Phosphatidate => CDP-diacylglycerol. CTP + Phosphatidate <=> Diphosphate + CDP-diacylglycerol (R01799, EC 2.7.7.41). Catalysed by phosphatidate cytidylyltransferase: BI350_12325.
  1,2-Diacyl-sn-glycerol => Phosphatidate. ATP + 1,2-Diacyl-sn-glycerol <=> ADP + Phosphatidate (R02240, EC 2.7.1.107). Catalysed by diacylglycerol kinase (ATP): BI350_03695.
  sn-Glycero-3-phosphocholine => sn-Glycerol 3-phosphate + Choline. sn-Glycero-3-phosphocholine + H2O <=> Choline + sn-Glycerol 3-phosphate (R01030, EC 3.1.4.46). Catalysed by glycerophosphoryl diester phosphodiesterase: BI350_05720, BI350_13040.
  sn-Glycerol 3-phosphate <=> Glycerone phosphate. sn-Glycerol 3-phosphate + NAD+ <=> Glycerone phosphate + NADH + H+ (R00842, EC 1.1.1.94). Catalysed by glycerol-3-phosphate dehydrogenase (NAD(P)+): BI350_11370.
  1-Acyl-sn-glycerol 3-phosphate => Phosphatidate. Phosphatidate + CoA <=> 1-Acyl-sn-glycerol 3-phosphate + Acyl-CoA (R02241, EC 2.3.1.51). Catalysed by 1-acyl-sn-glycerol-3-phosphate acyltransferase: BI350_03155, BI350_11385.
  sn-Glycerol 1-phosphate => Heptaprenylglyceryl phosphate. sn-Glycerol 1-phosphate + all-trans-Heptaprenyl diphosphate <=> Heptaprenylglyceryl phosphate + Diphosphate (R12699, EC 2.5.1.-). Catalysed by heptaprenylglyceryl phosphate synthase: BI350_03660.
  Heptaprenylglycerol => Diacetylheptaprenylglycerol. Heptaprenylglycerol + 2 Acetyl-CoA <=> Diacetylheptaprenylglycerol + 2 CoA (R12701, EC 2.3.1.-). Catalysed by heptaprenylglycerol acetyltransferase: BI350_04465.
  sn-Glycerol 3-phosphate <=> Glycerone phosphate. sn-Glycerol 3-phosphate + NADP+ <=> Glycerone phosphate + NADPH + H+ (R00844, EC 1.1.1.94). Catalysed by glycerol-3-phosphate dehydrogenase (NAD(P)+): BI350_11370.
  sn-Glycerol 3-phosphate <=> Glycerone phosphate. sn-Glycerol 3-phosphate + FAD <=> Glycerone phosphate + FADH2 (R00848, EC 1.1.5.3). Catalysed by glycerol-3-phosphate dehydrogenase: BI350_06790.
  sn-Glycerol 3-phosphate => 1-Acyl-sn-glycerol 3-phosphate. Acyl phosphate + sn-Glycerol 3-phosphate <=> 1-Acyl-sn-glycerol 3-phosphate + Orthophosphate (R12241, EC 2.3.1.275). Catalysed by acyl phosphate:glycerol-3-phosphate acyltransferase: BI350_09070, BI350_09620.
  sn-Glycero-3-phosphoethanolamine => Ethanolamine + sn-Glycerol 3-phosphate. sn-Glycero-3-phosphoethanolamine + H2O <=> Ethanolamine + sn-Glycerol 3-phosphate (R01470, EC 3.1.4.46). Catalysed by glycerophosphoryl diester phosphodiesterase: BI350_05720, BI350_13040.
  CDP-diacylglycerol => Phosphatidylglycerophosphate. CDP-diacylglycerol + sn-Glycerol 3-phosphate <=> CMP + Phosphatidylglycerophosphate (R01801, EC 2.7.8.5). Catalysed by CDP-diacylglycerol---glycerol-3-phosphate 3-phosphatidyltransferase: BI350_12155.
  Phosphatidylglycerophosphate => Phosphatidylglycerol. Phosphatidylglycerophosphate + H2O <=> Phosphatidylglycerol + Orthophosphate (R02029, EC 3.1.3.27). Catalysed by phosphatidylglycerophosphatase: BI350_10525.
  Phosphatidylglycerol => Cardiolipin. 2 Phosphatidylglycerol <=> Cardiolipin + Glycerol (R07390, EC 2.7.8.-). Catalysed by cardiolipin synthase A/B: BI350_02905.

Other genes on the map
  BI350_05400: alpha/beta hydrolase [K01048; EC 3.1.1.5]

Name of this pathway: Glycerophospholipid metabolism - Sporosarcina ureilytica
KEGG pathway surl00564
Class: Metabolism > Lipid metabolism
